L-proline biosynthesis in Halanaerobium hydrogeniformans

Class: Amino-acid biosynthesis. Proteins placed by automatic annotation (unreviewed entries).

Sub-pathway: L-glutamate 5-semialdehyde from L-glutamate
Step 1 of 2: glutamate 5-kinase (EC 2.7.2.11). Genes: proB (Halsa_1860, E4RJ58)
  L-glutamate + ATP = L-glutamyl 5-phosphate + ADP [RHEA:14877]
Step 2 of 2: glutamate-5-semialdehyde dehydrogenase (EC 1.2.1.41). Genes: proA (Halsa_1859, E4RJ57)
  L-glutamate 5-semialdehyde + phosphate + NADP(+) = L-glutamyl 5-phosphate + NADPH + H(+) [RHEA:19541]

Sub-pathway: L-proline from L-glutamate 5-semialdehyde
Step 1 of 1: pyrroline-5-carboxylate reductase (EC 1.5.1.2). Genes: proC (Halsa_1858, E4RJ56)
  L-proline + NADP(+) = (S)-1-pyrroline-5-carboxylate + NADPH + 2 H(+) [RHEA:14109]
  L-proline + NAD(+) = (S)-1-pyrroline-5-carboxylate + NADH + 2 H(+) [RHEA:14105]
